Coenzyme metabolism > pyridoxalphosphate biosynthesis
Lotus japonicus, MapMan bin assignment (MapMan store resource 543)

Identifier: 7.7
Parent bin: Coenzyme metabolism
Child terms with annotated genes: Coenzyme metabolism > pyridoxalphosphate biosynthesis > pyridoxal 5'-phosphate synthase complex (3)

Coenzyme metabolism > pyridoxalphosphate biosynthesis > pyridoxal 5'-phosphate synthase complex (3):
- lotjagi3g1v0210000
- lotjagi3g1v0364100
- lotjagi6g1v0317700
